One subsystem of EMBL GEMs Lactobacillus equi DSM 15833 JCM 10991, a genome-scale metabolic model of Lactobacillus equi DSM 15833 JCM 10991: 22 reactions and 11 genes.
The model file names no subsystems; reactions are grouped by the subsystem or pathway that their identifiers have in BiGG, VMH, KEGG or MetaCyc, so a group may be only a fragment of its pathway.

1. Homoserine O trans acetylase, EC 2.3.1.31
   Acetyl-CoA + L-Homoserine <=> CoA + O Acetyl L homoserine  (cytosol)
   Genes: WP_025020797.1

2. O acetylhomoserine  thiol  lyase, EC 2.5.1.49
   Hydrogen sulfide + O Acetyl L homoserine => Acetate + H+ + L-Homocysteine  (cytosol)
   Genes: WP_025020688.1 or WP_025020797.1

3. Homocysteine S-methyltransferase, EC 2.1.1.10
   S-Adenosyl-L-methionine + L-Homocysteine => S-Adenosyl-L-homocysteine + H+ + L-Methionine  (cytosol)
   Genes: WP_025020956.1

4. S-adenosylhomocysteine nucleosidase, EC 3.2.2.9
   S-Adenosyl-L-homocysteine + H2O => Adenine + S-Ribosyl-L-homocysteine  (cytosol)
   Genes: WP_025020239.1

5. S-ribosylhomocysteine cleavage enzyme, EC 4.4.1.21
   S-Ribosyl-L-homocysteine => 4,5-dihydroxy-2,3-pentanedione + L-Homocysteine  (cytosol)
   Genes: WP_023859123.1

6. 4,5-dihydroxy-2,3-pentanedione cyclization (spontaneous)
   4,5-dihydroxy-2,3-pentanedione => (2R,4S)-2-methyl-2,4-dihydroxydihydrofuran-3-one  (cytosol)
   Genes: none (spontaneous)

7. (2R,4S)-2-methyl-2,3,3,4-tetrahydroxytetrahydrofuran synthesis (spontaneous)
   H2O + (2R,4S)-2-methyl-2,4-dihydroxydihydrofuran-3-one => (2R,4S)-2-methyl-2,3,3,4-tetrahydroxytetrahydrofuran  (cytosol)
   Genes: none (spontaneous)

8. Homocysteine Methyltransferase, EC 2.1.1.10
   L-Homocysteine + S-Methyl-L-methionine => H+ + 2 L-Methionine  (cytosol)
   Genes: WP_025020956.1

9. Methionine adenosyltransferase, EC 2.5.1.6
   ATP + H2O + L-Methionine => S-Adenosyl-L-methionine + Phosphate + Diphosphate  (cytosol)

10. Cytosine 5 methyltransferase, EC 2.1.1.37
   S-Adenosyl-L-methionine + Cytosine <=> S-Adenosyl-L-homocysteine + H+ + 5-Methylcytosine  (cytosol)

11. Methionine oxidation (spontaneous)
   Hydrogen peroxide + L-Methionine => H2O + L-Methionine Sulfoxide  (cytosol)
   Genes: none (spontaneous)

12. L-methionine-S-oxide reductase, EC 1.8.4.14
   L-Methionine Sulfoxide + Reduced thioredoxin => H2O + L-Methionine + Oxidized thioredoxin  (cytosol)
   Genes: WP_025021219.1 or (WP_023859004.1 and WP_025020287.1) or (WP_025020287.1 and WP_035187961.1)

13. Methionine oxidation 2 (spontaneous)
   Hydrogen peroxide + L-Methionine => H2O + L-methionine-R-sulfoxide  (cytosol)
   Genes: none (spontaneous)

14. L-methionine-R-sulfoxide reductase, EC 1.8.4.14
   L-methionine-R-sulfoxide + Reduced thioredoxin => H2O + L-Methionine + Oxidized thioredoxin  (cytosol)
   Genes: WP_025021219.1

15. Metb1, EC 2.5.1.48
   L-Cysteine + O Acetyl L homoserine => Acetate + L-Cystathionine + H+  (cytosol)
   Genes: WP_025020688.1

16. Cystathionine g lyase, EC 4.4.1.1
   L-Cystathionine + H2O => 2-Oxobutanoate + L-Cysteine + Ammonium  (cytosol)
   Genes: WP_025020688.1

17. O-succinylhomoserine lyase (L-cysteine), EC 2.5.1.48
   L-Cysteine + O-Succinyl-L-homoserine => L-Cystathionine + H+ + Succinate  (cytosol)
   Genes: WP_025020688.1

18. Cystathionine b-lyase, EC 4.4.1.8
   L-Cystathionine + H2O => L-Homocysteine + Ammonium + Pyruvate  (cytosol)
   Genes: WP_025020688.1 or WP_025020795.1

19. Homoserine O-succinyltransferase, EC 2.3.1.46
   L-Homoserine + Succinyl-CoA => CoA + O-Succinyl-L-homoserine  (cytosol)

20. O succinylhomoserine lyase  H2S, EC 2.5.1.-, 2.5.1.48
   Hydrogen sulfide + O-Succinyl-L-homoserine => L-Homocysteine + Succinate  (cytosol)
   Genes: WP_025020689.1

21. O-succinylhomoserine lyase (H2S), EC 2.5.1.48
   Hydrogen sulfide + O-Succinyl-L-homoserine => H+ + L-Homocysteine + Succinate  (cytosol)
   Genes: WP_025020688.1 or WP_025020797.1

22. O succinylhomoserine lyase  elimination   reversible, EC 4.2.99.9
   H2O + O-Succinyl-L-homoserine => 2-Oxobutanoate + H+ + Ammonium + Succinate  (cytosol)
   Genes: WP_025020688.1 or WP_025020689.1

Genes: WP_025020239.1, WP_025020688.1, WP_025020797.1, WP_025020795.1, WP_025020956.1, WP_025021219.1, WP_023859004.1, WP_025020287.1, WP_035187961.1, WP_023859123.1, WP_025020689.1

Subsystem: Methionine Metabolism